Purine and Pyrimidine Biosynthesis in Thiorhodospira sibirica ATCC 700588
Subsystem of EMBL GEMs Thiorhodospira sibirica ATCC 700588, a genome-scale metabolic model of Thiorhodospira sibirica ATCC 700588. It holds 19 reactions and 21 genes.
The model file names no subsystems; reactions are grouped by the subsystem or pathway that their identifiers have in BiGG, VMH, KEGG or MetaCyc, so a group may be only a fragment of its pathway.

- L-Aspartate + GTP + IMP → N6-(1,2-Dicarboxyethyl)-AMP + GDP + 2 H+ + Phosphate in the cytosol. Adenylosuccinate synthase (EC 6.3.4.4), encoded by WP_006786372.1.
- N6-(1,2-Dicarboxyethyl)-AMP ⇌ AMP + Fumarate in the cytosol. Adenylsuccinate lyase (EC 4.3.2.2), encoded by WP_006788750.1.
- (S)-2-[5-Amino-1-(5-phospho-D-ribosyl)imidazole-4-carboxamido]succinate ⇌ 5-Amino-1-(5-Phospho-D-ribosyl)imidazole-4-carboxamide + Fumarate in the cytosol. Adenylosuccinate lyase (EC 4.3.2.2), encoded by WP_006788750.1.
- 10-Formyltetrahydrofolate + 5-Amino-1-(5-Phospho-D-ribosyl)imidazole-4-carboxamide ⇌ 5-Formamido-1-(5-phospho-D-ribosyl)imidazole-4-carboxamide + 5,6,7,8-Tetrahydrofolate in the cytosol. Phosphoribosylaminoimidazolecarboxamide formyltransferase (EC 2.1.2.3), encoded by WP_006787963.1.
- H2O + IMP ⇌ 5-Formamido-1-(5-phospho-D-ribosyl)imidazole-4-carboxamide in the cytosol. IMP cyclohydrolase (EC 3.5.4.10), encoded by WP_006787963.1.
- 10-Formyltetrahydrofolate + N1-(5-Phospho-D-ribosyl)glycinamide ⇌ N2-Formyl-N1-(5-phospho-D-ribosyl)glycinamide + H+ + 5,6,7,8-Tetrahydrofolate in the cytosol. Phosphoribosylglycinamide formyltransferase (EC 2.1.2.2), encoded by WP_006787054.1.
- ATP + N2-Formyl-N1-(5-phospho-D-ribosyl)glycinamide + L-Glutamine + H2O → ADP + 2-(Formamido)-N1-(5-phospho-D-ribosyl)acetamidine + L-Glutamate + H+ + Phosphate in the cytosol. Phosphoribosylformylglycinamidine synthase (EC 6.3.5.3), encoded by WP_006787962.1.
- ATP + 2-(Formamido)-N1-(5-phospho-D-ribosyl)acetamidine → ADP + 5-amino-1-(5-phospho-D-ribosyl)imidazole + 2 H+ + Phosphate in the cytosol. Phosphoribosylaminoimidazole synthase (EC 6.3.3.1), encoded by WP_006787055.1.
- L-Aspartate + Carbamoyl phosphate → N-Carbamoyl-L-aspartate + H+ + Phosphate in the cytosol. Aspartate carbamoyltransferase (EC 2.1.3.2), encoded by WP_006787199.1 or WP_006788146.1.
- (S)-Dihydroorotate + H2O ⇌ N-Carbamoyl-L-aspartate + H+ in the cytosol. Dihydroorotase (EC 3.5.2.3), encoded by WP_006787181.1 or WP_006788147.1.
- ATP + L-Glutamine + H2O + UTP → ADP + CTP + L-Glutamate + 2 H+ + Phosphate in the cytosol. CTP synthase (glutamine) (EC 6.3.4.2), encoded by WP_006787123.1.
- (S)-Dihydroorotate + Menaquinone 8 → Menaquinol 8 + Orotate in the cytosol. Dihydroorotic acid (menaquinone-8), encoded by WP_006786164.1 and WP_006788148.1.
- Orotidine 5'-phosphate + Diphosphate ⇌ Orotate + 5-Phospho-alpha-D-ribose 1-diphosphate in the cytosol. Orotate phosphoribosyltransferase (EC 2.4.2.10), encoded by WP_006786616.1.
- L-Glutamine + H2O + 5-Phospho-alpha-D-ribose 1-diphosphate → L-Glutamate + Diphosphate + 5-Phospho-beta-D-ribosylamine in the cytosol. Glutamine phosphoribosyldiphosphate amidotransferase (EC 2.4.2.14), encoded by WP_006786128.1.
- ATP + Glycine + 5-Phospho-beta-D-ribosylamine ⇌ ADP + N1-(5-Phospho-D-ribosyl)glycinamide + H+ + Phosphate in the cytosol. Phosphoribosylglycinamide synthase (EC 6.3.4.13), encoded by WP_006787108.1.
- H2O + IMP + NAD+ → H+ + NADH + Xanthosine 5'-phosphate in the cytosol. IMP dehydrogenase (EC 1.1.1.205), encoded by WP_006786876.1.
- ATP + L-Glutamine + H2O + Xanthosine 5'-phosphate → AMP + L-Glutamate + GMP + 2 H+ + Diphosphate in the cytosol. GMP synthase (EC 6.3.5.2), encoded by WP_006787348.1 or WP_006788203.1.
- H+ + Orotidine 5'-phosphate → CO2 + UMP in the cytosol. Orotidine-5'-phosphate decarboxylase (EC 4.1.1.23), encoded by WP_006788040.1.
- 5-amino-1-(5-phospho-D-ribosyl)imidazole-4-carboxylate + L-Aspartate + ATP → (S)-2-[5-Amino-1-(5-phospho-D-ribosyl)imidazole-4-carboxamido]succinate + ADP + H+ + Phosphate in the cytosol. Phosphoribosylaminoimidazolesuccinocarboxamide synthase (EC 6.3.2.6), encoded by WP_006786617.1.